Regulon: Pavir.7NG431600 targets (part 1 of 4)
Species: Panicum virgatum
Database: PlantRegMap
Method: promoter motif matches that lie in conserved elements or pass the FunTFBS conservation filter

Targets with a functional binding site (FunTFBS) (1274):
Pavir.1KG004000 Pavir.1KG005900 Pavir.1KG006200 Pavir.1KG007400 Pavir.1KG032400 Pavir.1KG032800 Pavir.1KG048200 Pavir.1KG051000 Pavir.1KG064000 Pavir.1KG080300 Pavir.1KG091000 Pavir.1KG091700 Pavir.1KG093600 Pavir.1KG098900 Pavir.1KG100200 Pavir.1KG108400 Pavir.1KG135100 Pavir.1KG136400 Pavir.1KG154100 Pavir.1KG162500 Pavir.1KG166800 Pavir.1KG171100 Pavir.1KG180100 Pavir.1KG184800 Pavir.1KG187400
Pavir.1KG191000 Pavir.1KG208200 Pavir.1KG224100 Pavir.1KG227500 Pavir.1KG229400 Pavir.1KG234100 Pavir.1KG246000 Pavir.1KG249400 Pavir.1KG252100 Pavir.1KG257500 Pavir.1KG258400 Pavir.1KG282800 Pavir.1KG302200 Pavir.1KG308800 Pavir.1KG312900 Pavir.1KG314900 Pavir.1KG337900 Pavir.1KG360200 Pavir.1KG360400 Pavir.1KG368800 Pavir.1KG370500 Pavir.1KG378400 Pavir.1KG378500 Pavir.1KG382800 Pavir.1KG415500
Pavir.1KG416900 Pavir.1KG429600 Pavir.1KG435000 Pavir.1KG438800 Pavir.1KG439200 Pavir.1KG456800 Pavir.1KG461700 Pavir.1KG469400 Pavir.1KG492700 Pavir.1KG496800 Pavir.1KG502400 Pavir.1KG519500 Pavir.1KG522400 Pavir.1KG523700 Pavir.1KG523800 Pavir.1KG529500 Pavir.1KG540900 Pavir.1KG541000 Pavir.1KG541700 Pavir.1KG543600 Pavir.1KG547800 Pavir.1KG553400 Pavir.1KG554200 Pavir.1KG555400 Pavir.1KG557600
Pavir.1NG000600 Pavir.1NG001500 Pavir.1NG002200 Pavir.1NG006800 Pavir.1NG029300 Pavir.1NG030400 Pavir.1NG051300 Pavir.1NG054800 Pavir.1NG054900 Pavir.1NG060000 Pavir.1NG075000 Pavir.1NG075400 Pavir.1NG079200 Pavir.1NG081600 Pavir.1NG082100 Pavir.1NG114100 Pavir.1NG123000 Pavir.1NG130300 Pavir.1NG140800 Pavir.1NG151800 Pavir.1NG186400 Pavir.1NG211500 Pavir.1NG216600 Pavir.1NG222400 Pavir.1NG230300
Pavir.1NG241500 Pavir.1NG287400 Pavir.1NG304200 Pavir.1NG304300 Pavir.1NG307100 Pavir.1NG317600 Pavir.1NG326800 Pavir.1NG330100 Pavir.1NG333600 Pavir.1NG334900 Pavir.1NG340300 Pavir.1NG342800 Pavir.1NG345600 Pavir.1NG349400 Pavir.1NG360000 Pavir.1NG363100 Pavir.1NG365500 Pavir.1NG377200 Pavir.1NG383100 Pavir.1NG397900 Pavir.1NG412100 Pavir.1NG424000 Pavir.1NG426400 Pavir.1NG460600 Pavir.1NG467500
Pavir.1NG474100 Pavir.1NG489300 Pavir.1NG489400 Pavir.1NG498000 Pavir.1NG501500 Pavir.1NG501600 Pavir.1NG503800 Pavir.1NG513300 Pavir.1NG521000 Pavir.1NG536500 Pavir.1NG547300 Pavir.1NG554400 Pavir.1NG554500 Pavir.1NG554600 Pavir.1NG555000 Pavir.1NG558100 Pavir.1NG558200 Pavir.1NG559500 Pavir.2KG040100 Pavir.2KG051100 Pavir.2KG057100 Pavir.2KG061200 Pavir.2KG071300 Pavir.2KG079300 Pavir.2KG085900
Pavir.2KG086900 Pavir.2KG096900 Pavir.2KG098700 Pavir.2KG108900 Pavir.2KG118600 Pavir.2KG121100 Pavir.2KG124000 Pavir.2KG142100 Pavir.2KG154100 Pavir.2KG161500 Pavir.2KG162000 Pavir.2KG162300 Pavir.2KG176900 Pavir.2KG181100 Pavir.2KG195800 Pavir.2KG196000 Pavir.2KG204900 Pavir.2KG207400 Pavir.2KG211200 Pavir.2KG225100 Pavir.2KG225600 Pavir.2KG229400 Pavir.2KG229800 Pavir.2KG237700 Pavir.2KG256800
Pavir.2KG262500 Pavir.2KG281800 Pavir.2KG304000 Pavir.2KG307700 Pavir.2KG317000 Pavir.2KG333600 Pavir.2KG335400 Pavir.2KG341800 Pavir.2KG348700 Pavir.2KG349100 Pavir.2KG356600 Pavir.2KG362400 Pavir.2KG364700 Pavir.2KG374000 Pavir.2KG386300 Pavir.2KG409400 Pavir.2KG416300 Pavir.2KG420300 Pavir.2KG434100 Pavir.2KG436900 Pavir.2KG499100 Pavir.2KG503900 Pavir.2KG515900 Pavir.2KG528800 Pavir.2KG528900
Pavir.2KG532100 Pavir.2KG541300 Pavir.2KG549400 Pavir.2KG552100 Pavir.2KG555600 Pavir.2KG563000 Pavir.2KG565000 Pavir.2KG574000 Pavir.2KG574500 Pavir.2KG578200 Pavir.2KG582900 Pavir.2KG583900 Pavir.2NG024100 Pavir.2NG024200 Pavir.2NG025600 Pavir.2NG037000 Pavir.2NG047500 Pavir.2NG060800 Pavir.2NG061300 Pavir.2NG061400 Pavir.2NG070500 Pavir.2NG070900 Pavir.2NG093700 Pavir.2NG099500 Pavir.2NG100700
Pavir.2NG100800 Pavir.2NG112700 Pavir.2NG119900 Pavir.2NG121800 Pavir.2NG125300 Pavir.2NG130300 Pavir.2NG149300 Pavir.2NG166700 Pavir.2NG172300 Pavir.2NG177200 Pavir.2NG178700 Pavir.2NG198200 Pavir.2NG201500 Pavir.2NG213500 Pavir.2NG213600 Pavir.2NG215600 Pavir.2NG244100 Pavir.2NG254500 Pavir.2NG258800 Pavir.2NG264700 Pavir.2NG269900 Pavir.2NG272100 Pavir.2NG277400 Pavir.2NG304500 Pavir.2NG309200
Pavir.2NG328500 Pavir.2NG334200 Pavir.2NG348400 Pavir.2NG366000 Pavir.2NG383100 Pavir.2NG389500 Pavir.2NG391500 Pavir.2NG391600 Pavir.2NG392300 Pavir.2NG392500 Pavir.2NG401200 Pavir.2NG409700 Pavir.2NG414600 Pavir.2NG419700 Pavir.2NG424100 Pavir.2NG436100 Pavir.2NG436700 Pavir.2NG444100 Pavir.2NG470500 Pavir.2NG486000 Pavir.2NG490200 Pavir.2NG508600 Pavir.2NG510800 Pavir.2NG514400 Pavir.2NG526600
Pavir.2NG547800 Pavir.2NG547900 Pavir.2NG562000 Pavir.2NG564100 Pavir.2NG569700 Pavir.2NG588300 Pavir.2NG593700 Pavir.2NG593800 Pavir.2NG597300 Pavir.2NG597600 Pavir.2NG616000 Pavir.2NG616100 Pavir.2NG619700 Pavir.2NG620600 Pavir.2NG629700 Pavir.2NG636800 Pavir.2NG651100 Pavir.3KG001200 Pavir.3KG005000 Pavir.3KG006800 Pavir.3KG008200 Pavir.3KG008300 Pavir.3KG013000 Pavir.3KG027800 Pavir.3KG038000
Pavir.3KG074600 Pavir.3KG080900 Pavir.3KG101100 Pavir.3KG101200 Pavir.3KG109200 Pavir.3KG115800 Pavir.3KG125000 Pavir.3KG127800 Pavir.3KG128200 Pavir.3KG152100 Pavir.3KG160100 Pavir.3KG164800 Pavir.3KG185500 Pavir.3KG186500 Pavir.3KG189000 Pavir.3KG217600 Pavir.3KG228800 Pavir.3KG253600 Pavir.3KG257800 Pavir.3KG288500 Pavir.3KG288700 Pavir.3KG290700 Pavir.3KG294600 Pavir.3KG294700 Pavir.3KG314100
Pavir.3KG327800 Pavir.3KG329700 Pavir.3KG335300 Pavir.3KG338200 Pavir.3KG355400 Pavir.3KG356300 Pavir.3KG362000 Pavir.3KG366300 Pavir.3KG367400 Pavir.3KG404600 Pavir.3KG413500 Pavir.3KG414100 Pavir.3KG431100 Pavir.3KG432300 Pavir.3KG434400 Pavir.3KG434600 Pavir.3KG436200 Pavir.3KG445300 Pavir.3KG448300 Pavir.3KG450100 Pavir.3KG452500 Pavir.3KG457300 Pavir.3KG458300 Pavir.3KG458600 Pavir.3KG460000
Pavir.3KG461800 Pavir.3KG469000 Pavir.3KG488000 Pavir.3KG493500 Pavir.3KG494700 Pavir.3KG505900 Pavir.3KG513800 Pavir.3KG517600 Pavir.3KG522100 Pavir.3KG524500 Pavir.3KG526600 Pavir.3KG526900 Pavir.3KG530900 Pavir.3KG546700 Pavir.3KG549100 Pavir.3KG549800 Pavir.3KG550600 Pavir.3KG559700 Pavir.3KG561000 Pavir.3KG567800 Pavir.3NG002600 Pavir.3NG006500 Pavir.3NG009800 Pavir.3NG016700 Pavir.3NG025000
Pavir.3NG037200 Pavir.3NG042100 Pavir.3NG046100 Pavir.3NG048300 Pavir.3NG054500 Pavir.3NG059000 Pavir.3NG070800 Pavir.3NG073300 Pavir.3NG077200 Pavir.3NG079500 Pavir.3NG083000 Pavir.3NG087500 Pavir.3NG092500 Pavir.3NG102900 Pavir.3NG107600 Pavir.3NG108900 Pavir.3NG109800 Pavir.3NG112600 Pavir.3NG117000 Pavir.3NG117600 Pavir.3NG129200 Pavir.3NG137500 Pavir.3NG160700 Pavir.3NG173000 Pavir.3NG175900
Pavir.3NG202800 Pavir.3NG203500 Pavir.3NG203600 Pavir.3NG207200 Pavir.3NG208300 Pavir.3NG233100 Pavir.3NG234100 Pavir.3NG235200 Pavir.3NG239200 Pavir.3NG239400 Pavir.3NG247800 Pavir.3NG262000 Pavir.3NG263500 Pavir.3NG280700 Pavir.3NG285600 Pavir.3NG287600 Pavir.3NG310200 Pavir.3NG316000 Pavir.4KG002200 Pavir.4KG002300 Pavir.4KG007300 Pavir.4KG017000 Pavir.4KG022400 Pavir.4KG032400 Pavir.4KG044000
Pavir.4KG044200 Pavir.4KG063100 Pavir.4KG067200 Pavir.4KG071200 Pavir.4KG071300 Pavir.4KG072000 Pavir.4KG077500 Pavir.4KG077600 Pavir.4KG077900 Pavir.4KG079300 Pavir.4KG080100 Pavir.4KG091300 Pavir.4KG092300 Pavir.4KG093300 Pavir.4KG138100 Pavir.4KG138900 Pavir.4KG140400 Pavir.4KG154800 Pavir.4KG162000 Pavir.4KG190200 Pavir.4KG191400 Pavir.4KG206600 Pavir.4KG218000 Pavir.4KG228500 Pavir.4KG231500
Pavir.4KG236200 Pavir.4KG241900 Pavir.4KG244600 Pavir.4KG245300 Pavir.4KG253100 Pavir.4KG253300 Pavir.4KG276300 Pavir.4KG279200 Pavir.4KG282400 Pavir.4KG284600 Pavir.4KG294800 Pavir.4KG298100 Pavir.4KG299700 Pavir.4KG309400 Pavir.4KG321400 Pavir.4KG326700 Pavir.4KG329200 Pavir.4KG330600 Pavir.4KG335500 Pavir.4KG336000 Pavir.4KG344100 Pavir.4KG344200 Pavir.4KG344800 Pavir.4KG344900 Pavir.4KG360400
Pavir.4KG376200 Pavir.4KG385600 Pavir.4KG390100 Pavir.4KG395600 Pavir.4NG002500 Pavir.4NG020300 Pavir.4NG020400 Pavir.4NG027700 Pavir.4NG030500 Pavir.4NG030600 Pavir.4NG038400 Pavir.4NG041500 Pavir.4NG044200 Pavir.4NG045500 Pavir.4NG048700 Pavir.4NG057400 Pavir.4NG057600 Pavir.4NG103300 Pavir.4NG126500 Pavir.4NG129100 Pavir.4NG132100 Pavir.4NG137400 Pavir.4NG183000 Pavir.4NG184700 Pavir.4NG184900
Pavir.4NG204500 Pavir.4NG208500 Pavir.4NG213500 Pavir.4NG217000 Pavir.4NG235400 Pavir.4NG242000 Pavir.4NG242100 Pavir.4NG253600 Pavir.4NG254700 Pavir.4NG267000 Pavir.4NG267400 Pavir.4NG284300 Pavir.4NG300300 Pavir.4NG314100 Pavir.4NG319300 Pavir.4NG320000 Pavir.4NG320100 Pavir.4NG321300 Pavir.4NG329100 Pavir.4NG344500 Pavir.5KG003800 Pavir.5KG006800 Pavir.5KG017300 Pavir.5KG030800 Pavir.5KG040000
Pavir.5KG040100 Pavir.5KG048400 Pavir.5KG053300 Pavir.5KG054000 Pavir.5KG061900 Pavir.5KG074800 Pavir.5KG076000 Pavir.5KG082300 Pavir.5KG099600 Pavir.5KG104200 Pavir.5KG112900 Pavir.5KG118000 Pavir.5KG123400 Pavir.5KG139600 Pavir.5KG144800 Pavir.5KG170400 Pavir.5KG181500 Pavir.5KG182000 Pavir.5KG190000 Pavir.5KG190100 Pavir.5KG202300 Pavir.5KG213000 Pavir.5KG216700 Pavir.5KG217600 Pavir.5KG218900
Pavir.5KG235700 Pavir.5KG237500 Pavir.5KG241900 Pavir.5KG244600 Pavir.5KG258100 Pavir.5KG277100 Pavir.5KG283900 Pavir.5KG292900 Pavir.5KG294700 Pavir.5KG301400 Pavir.5KG307200 Pavir.5KG311400 Pavir.5KG315500 Pavir.5KG331500 Pavir.5KG335900 Pavir.5KG336700 Pavir.5KG337000 Pavir.5KG337100 Pavir.5KG338000 Pavir.5KG338100 Pavir.5KG345600 Pavir.5KG353000 Pavir.5KG365300 Pavir.5KG373300 Pavir.5KG387300
Pavir.5KG394500 Pavir.5KG395900 Pavir.5KG399700 Pavir.5KG399800 Pavir.5KG405500 Pavir.5KG407500 Pavir.5KG408400 Pavir.5KG411300 Pavir.5KG422100 Pavir.5KG423100 Pavir.5KG425200 Pavir.5KG426600 Pavir.5KG437100 Pavir.5KG437700 Pavir.5KG439500 Pavir.5KG440500 Pavir.5KG459500 Pavir.5KG459900 Pavir.5KG471200 Pavir.5KG474300 Pavir.5KG476100 Pavir.5KG502400 Pavir.5KG517400 Pavir.5KG537200 Pavir.5KG537300
Pavir.5KG538000 Pavir.5KG549500 Pavir.5KG556800 Pavir.5KG556900 Pavir.5KG566300 Pavir.5KG585300 Pavir.5KG585400 Pavir.5KG589600 Pavir.5KG604000 Pavir.5KG607300 Pavir.5KG620400 Pavir.5KG639300 Pavir.5KG640600 Pavir.5KG657400 Pavir.5KG668700 Pavir.5KG673400 Pavir.5KG695900 Pavir.5KG702000 Pavir.5KG706500 Pavir.5KG706600 Pavir.5KG716500 Pavir.5KG721600 Pavir.5KG725900 Pavir.5KG731500 Pavir.5KG743000
Pavir.5KG750400 Pavir.5KG758100 Pavir.5KG765100 Pavir.5KG768700 Pavir.5KG771800 Pavir.5KG776500 Pavir.5KG777100 Pavir.5NG016000 Pavir.5NG034100 Pavir.5NG037200 Pavir.5NG046400 Pavir.5NG051200 Pavir.5NG052600 Pavir.5NG065100 Pavir.5NG088800 Pavir.5NG123000 Pavir.5NG123600 Pavir.5NG124500 Pavir.5NG132200 Pavir.5NG132300 Pavir.5NG154800 Pavir.5NG156800 Pavir.5NG166800 Pavir.5NG182200 Pavir.5NG187800
Pavir.5NG193900 Pavir.5NG194200 Pavir.5NG198000 Pavir.5NG205500 Pavir.5NG210500 Pavir.5NG214600 Pavir.5NG239400 Pavir.5NG247900 Pavir.5NG248700 Pavir.5NG248800 Pavir.5NG260000 Pavir.5NG261500 Pavir.5NG267500 Pavir.5NG276900 Pavir.5NG284400 Pavir.5NG284800 Pavir.5NG297600 Pavir.5NG298000 Pavir.5NG307500 Pavir.5NG312400 Pavir.5NG313700 Pavir.5NG361900 Pavir.5NG372400 Pavir.5NG382100 Pavir.5NG392000
Pavir.5NG424900 Pavir.5NG449800 Pavir.5NG478900 Pavir.5NG488500 Pavir.5NG489400 Pavir.5NG490700 Pavir.5NG511200 Pavir.5NG519500 Pavir.5NG524800 Pavir.5NG535200 Pavir.5NG551200 Pavir.5NG555400 Pavir.5NG557700 Pavir.5NG558800 Pavir.5NG574800 Pavir.5NG580600 Pavir.5NG585600 Pavir.5NG587500 Pavir.5NG592100 Pavir.5NG593700 Pavir.5NG594400 Pavir.5NG603400 Pavir.5NG605000 Pavir.5NG609900 Pavir.5NG612500
Pavir.5NG626200 Pavir.5NG628000 Pavir.5NG634000 Pavir.6KG005900 Pavir.6KG028200 Pavir.6KG028300 Pavir.6KG031800 Pavir.6KG032800 Pavir.6KG034700 Pavir.6KG047200 Pavir.6KG049200 Pavir.6KG072400 Pavir.6KG084500 Pavir.6KG095700 Pavir.6KG095800 Pavir.6KG106100 Pavir.6KG116300 Pavir.6KG117600 Pavir.6KG127400 Pavir.6KG131200 Pavir.6KG141800 Pavir.6KG143200 Pavir.6KG143300 Pavir.6KG145500 Pavir.6KG151300
Pavir.6KG151400 Pavir.6KG162100 Pavir.6KG164900 Pavir.6KG165000 Pavir.6KG183800 Pavir.6KG186900 Pavir.6KG191800 Pavir.6KG201600 Pavir.6KG207000 Pavir.6KG238600 Pavir.6KG254200 Pavir.6KG257100 Pavir.6KG268300 Pavir.6KG273300 Pavir.6KG292600 Pavir.6KG296500 Pavir.6KG307500 Pavir.6KG312400 Pavir.6KG313100 Pavir.6KG319700 Pavir.6KG325000 Pavir.6KG325800 Pavir.6KG341400 Pavir.6KG360800 Pavir.6KG364000
Pavir.6KG378400 Pavir.6KG379500 Pavir.6KG384000 Pavir.6KG388000 Pavir.6KG388100 Pavir.6KG392000 Pavir.6KG392100 Pavir.6KG394300 Pavir.6KG397500 Pavir.6KG409500 Pavir.6KG409900 Pavir.6KG413000 Pavir.6KG414400 Pavir.6NG002800 Pavir.6NG009500 Pavir.6NG021000 Pavir.6NG055300 Pavir.6NG056000 Pavir.6NG070000 Pavir.6NG072600 Pavir.6NG085300 Pavir.6NG098600 Pavir.6NG115900 Pavir.6NG116000 Pavir.6NG119100
Pavir.6NG138200 Pavir.6NG142600 Pavir.6NG149500 Pavir.6NG172900 Pavir.6NG177000 Pavir.6NG177100 Pavir.6NG182100 Pavir.6NG206700 Pavir.6NG206800 Pavir.6NG207800 Pavir.6NG249800 Pavir.6NG253500 Pavir.6NG280800 Pavir.6NG283000 Pavir.6NG295700 Pavir.6NG295800 Pavir.6NG297500 Pavir.6NG297600 Pavir.6NG303000 Pavir.6NG316900 Pavir.6NG317000 Pavir.6NG323400 Pavir.6NG329500 Pavir.6NG329900 Pavir.6NG341700
Pavir.6NG350000 Pavir.6NG359500 Pavir.6NG364800 Pavir.6NG365000 Pavir.7KG000300 Pavir.7KG005900 Pavir.7KG008900 Pavir.7KG027200 Pavir.7KG042000 Pavir.7KG042200 Pavir.7KG045400 Pavir.7KG059000 Pavir.7KG062600 Pavir.7KG078800 Pavir.7KG120500 Pavir.7KG131600 Pavir.7KG134800 Pavir.7KG146000 Pavir.7KG151600 Pavir.7KG156600 Pavir.7KG163100 Pavir.7KG172200 Pavir.7KG175900 Pavir.7KG176600 Pavir.7KG178300
Pavir.7KG201200 Pavir.7KG204800 Pavir.7KG204900 Pavir.7KG205800 Pavir.7KG225400 Pavir.7KG230400 Pavir.7KG245500 Pavir.7KG245700 Pavir.7KG284400 Pavir.7KG295900 Pavir.7KG297200 Pavir.7KG314200 Pavir.7KG316000 Pavir.7KG317100 Pavir.7KG322100 Pavir.7KG324100 Pavir.7KG329300 Pavir.7KG329400 Pavir.7KG333500 Pavir.7KG362300 Pavir.7KG371900 Pavir.7KG380200 Pavir.7KG383800 Pavir.7KG385300 Pavir.7KG392900
Pavir.7KG410500 Pavir.7KG425000 Pavir.7KG425100 Pavir.7NG005600 Pavir.7NG023900 Pavir.7NG036100 Pavir.7NG053600 Pavir.7NG086400 Pavir.7NG099400 Pavir.7NG101000 Pavir.7NG113500 Pavir.7NG113600 Pavir.7NG130100 Pavir.7NG143600 Pavir.7NG144200 Pavir.7NG145700 Pavir.7NG163100 Pavir.7NG166900 Pavir.7NG171600 Pavir.7NG208600 Pavir.7NG212100 Pavir.7NG217800 Pavir.7NG223700 Pavir.7NG224700 Pavir.7NG226000
Pavir.7NG226900 Pavir.7NG233700 Pavir.7NG235900 Pavir.7NG251800 Pavir.7NG251900 Pavir.7NG262000 Pavir.7NG277800 Pavir.7NG278600 Pavir.7NG285400 Pavir.7NG288700 Pavir.7NG291400 Pavir.7NG315900 Pavir.7NG319600 Pavir.7NG321200 Pavir.7NG322600 Pavir.7NG322700 Pavir.7NG324900 Pavir.7NG326000 Pavir.7NG327800 Pavir.7NG330500 Pavir.7NG333400 Pavir.7NG345400 Pavir.7NG345500 Pavir.7NG348600 Pavir.7NG360000
Pavir.7NG361300 Pavir.7NG365100 Pavir.7NG372800 Pavir.7NG372900 Pavir.7NG375600 Pavir.7NG375900 Pavir.7NG378300 Pavir.7NG380200 Pavir.7NG382100 Pavir.7NG397000 Pavir.7NG398600 Pavir.7NG401300 Pavir.7NG416700 Pavir.7NG436500 Pavir.7NG443200 Pavir.7NG445300 Pavir.8KG008200 Pavir.8KG023000 Pavir.8KG023100 Pavir.8KG034500 Pavir.8KG038700 Pavir.8KG045800 Pavir.8KG050900 Pavir.8KG081100 Pavir.8KG095100
Pavir.8KG113100 Pavir.8KG126800 Pavir.8KG177100 Pavir.8KG180500 Pavir.8KG200500 Pavir.8KG200600 Pavir.8KG215300 Pavir.8KG220100 Pavir.8KG225800 Pavir.8KG226800 Pavir.8KG236300 Pavir.8KG274500 Pavir.8KG278800 Pavir.8KG300600 Pavir.8KG302800 Pavir.8KG307300 Pavir.8KG311100 Pavir.8KG314900 Pavir.8KG319400 Pavir.8KG322500 Pavir.8KG363400 Pavir.8KG365200 Pavir.8KG370300 Pavir.8KG375300 Pavir.8KG384600
Pavir.8KG394600 Pavir.8KG395200 Pavir.8KG395600 Pavir.8KG395800 Pavir.8NG016400 Pavir.8NG019700 Pavir.8NG022500 Pavir.8NG027600 Pavir.8NG034100 Pavir.8NG050300 Pavir.8NG060700 Pavir.8NG073800 Pavir.8NG075900 Pavir.8NG091600 Pavir.8NG101100 Pavir.8NG103000 Pavir.8NG105900 Pavir.8NG109000 Pavir.8NG112600 Pavir.8NG128800 Pavir.8NG135900 Pavir.8NG157400 Pavir.8NG166700 Pavir.8NG178900 Pavir.8NG183100
Pavir.8NG191500 Pavir.8NG192800 Pavir.8NG197900 Pavir.8NG206000 Pavir.8NG209900 Pavir.8NG212300 Pavir.8NG227700 Pavir.8NG269800 Pavir.8NG272200 Pavir.8NG285600 Pavir.8NG331100 Pavir.8NG331200 Pavir.8NG331900 Pavir.9KG002400 Pavir.9KG026500 Pavir.9KG026700 Pavir.9KG029700 Pavir.9KG035000 Pavir.9KG061300 Pavir.9KG061700 Pavir.9KG071400 Pavir.9KG071500 Pavir.9KG086700 Pavir.9KG091700 Pavir.9KG093800
Pavir.9KG104200 Pavir.9KG109200 Pavir.9KG109300 Pavir.9KG129500 Pavir.9KG132900 Pavir.9KG140200 Pavir.9KG155100 Pavir.9KG158200 Pavir.9KG159200 Pavir.9KG162700 Pavir.9KG172000 Pavir.9KG175000 Pavir.9KG190700 Pavir.9KG195000 Pavir.9KG202700 Pavir.9KG214900 Pavir.9KG215900 Pavir.9KG222800 Pavir.9KG227400 Pavir.9KG227900 Pavir.9KG230500 Pavir.9KG246900 Pavir.9KG260400 Pavir.9KG275500 Pavir.9KG281700
Pavir.9KG300800 Pavir.9KG302800 Pavir.9KG308600 Pavir.9KG312300 Pavir.9KG316100 Pavir.9KG316200 Pavir.9KG327300 Pavir.9KG335500 Pavir.9KG344900 Pavir.9KG345000 Pavir.9KG346000 Pavir.9KG356700 Pavir.9KG358700 Pavir.9KG359200 Pavir.9KG359300 Pavir.9KG375400 Pavir.9KG381700 Pavir.9KG385200 Pavir.9KG388000 Pavir.9KG391700 Pavir.9KG392000 Pavir.9KG399400 Pavir.9KG400900 Pavir.9KG408600 Pavir.9KG410200
Pavir.9KG427200 Pavir.9KG427300 Pavir.9KG433700 Pavir.9KG437400 Pavir.9KG441500 Pavir.9KG443400 Pavir.9KG452200 Pavir.9KG455500 Pavir.9KG468700 Pavir.9KG482400 Pavir.9KG488900 Pavir.9KG496100 Pavir.9KG497000 Pavir.9KG502800 Pavir.9KG505400 Pavir.9KG505600 Pavir.9KG505800 Pavir.9KG506200 Pavir.9KG510900 Pavir.9KG519400 Pavir.9KG532600 Pavir.9KG548600 Pavir.9KG565800 Pavir.9KG566300 Pavir.9KG567500
Pavir.9KG568400 Pavir.9KG609400 Pavir.9KG629500 Pavir.9KG635500 Pavir.9KG635800 Pavir.9KG635900 Pavir.9KG642900 Pavir.9KG644300 Pavir.9NG011100 Pavir.9NG011200 Pavir.9NG014300 Pavir.9NG016500 Pavir.9NG030400 Pavir.9NG051200 Pavir.9NG056400 Pavir.9NG083500 Pavir.9NG086800 Pavir.9NG088400 Pavir.9NG088500 Pavir.9NG091400 Pavir.9NG099800 Pavir.9NG111900 Pavir.9NG119500 Pavir.9NG121600 Pavir.9NG125200
Pavir.9NG130800 Pavir.9NG132700 Pavir.9NG134800 Pavir.9NG138200 Pavir.9NG156000 Pavir.9NG158200 Pavir.9NG162600 Pavir.9NG169100 Pavir.9NG174500 Pavir.9NG175400 Pavir.9NG180700 Pavir.9NG185300 Pavir.9NG185400 Pavir.9NG186000 Pavir.9NG200900 Pavir.9NG211300 Pavir.9NG225200 Pavir.9NG236800 Pavir.9NG240400 Pavir.9NG261500 Pavir.9NG265000 Pavir.9NG270400 Pavir.9NG279100 Pavir.9NG281100 Pavir.9NG286400
Pavir.9NG288400 Pavir.9NG293400 Pavir.9NG295300 Pavir.9NG308200 Pavir.9NG308400 Pavir.9NG310800 Pavir.9NG310900 Pavir.9NG349300 Pavir.9NG349600 Pavir.9NG366400 Pavir.9NG385100 Pavir.9NG390200 Pavir.9NG396500 Pavir.9NG401300 Pavir.9NG413300 Pavir.9NG423000 Pavir.9NG429900 Pavir.9NG432300 Pavir.9NG444700 Pavir.9NG447800 Pavir.9NG448200 Pavir.9NG464400 Pavir.9NG466000 Pavir.9NG466100 Pavir.9NG469000
Pavir.9NG479900 Pavir.9NG488100 Pavir.9NG496800 Pavir.9NG499600 Pavir.9NG500400 Pavir.9NG539800 Pavir.9NG549100 Pavir.9NG550800 Pavir.9NG558000 Pavir.9NG558100 Pavir.9NG560200 Pavir.9NG571200 Pavir.9NG571300 Pavir.9NG576900 Pavir.9NG580400 Pavir.9NG583000 Pavir.9NG583400 Pavir.9NG584500 Pavir.9NG584800 Pavir.9NG593100 Pavir.9NG594700 Pavir.9NG596400 Pavir.9NG626700 Pavir.9NG629800 Pavir.9NG634200
Pavir.9NG634300 Pavir.9NG656600 Pavir.9NG676800 Pavir.9NG680400 Pavir.9NG680500 Pavir.9NG681100 Pavir.9NG681200 Pavir.9NG681600 Pavir.9NG689700 Pavir.9NG690400 Pavir.9NG691900 Pavir.9NG692000 Pavir.9NG695200 Pavir.9NG695300 Pavir.9NG704500 Pavir.9NG711000 Pavir.9NG738900 Pavir.9NG748500 Pavir.9NG773800 Pavir.9NG777200 Pavir.9NG797900 Pavir.9NG813400 Pavir.9NG817000 Pavir.9NG818500 Pavir.9NG832800
Pavir.9NG833800 Pavir.9NG853500 Pavir.J017000 Pavir.J022400 Pavir.J043100 Pavir.J075300 Pavir.J116100 Pavir.J146700 Pavir.J162000 Pavir.J168000 Pavir.J170000 Pavir.J200500 Pavir.J231900 Pavir.J245500 Pavir.J277900 Pavir.J289300 Pavir.J311200 Pavir.J321500 Pavir.J335600 Pavir.J337600 Pavir.J341800 Pavir.J354000 Pavir.J364200 Pavir.J374800 Pavir.J393600
Pavir.J397900 Pavir.J400000 Pavir.J401700 Pavir.J401800 Pavir.J402700 Pavir.J403000 Pavir.J403300 Pavir.J415600 Pavir.J432900 Pavir.J435400 Pavir.J448300 Pavir.J451800 Pavir.J452600 Pavir.J458900 Pavir.J459400 Pavir.J461400 Pavir.J461500 Pavir.J492900 Pavir.J500900 Pavir.J504300 Pavir.J504400 Pavir.J504500 Pavir.J515700 Pavir.J521800 Pavir.J525800
Pavir.J546000 Pavir.J549800 Pavir.J553800 Pavir.J557000 Pavir.J558200 Pavir.J560900 Pavir.J566300 Pavir.J573200 Pavir.J581900 Pavir.J583200 Pavir.J599400 Pavir.J602900 Pavir.J612200 Pavir.J617700 Pavir.J622800 Pavir.J622900 Pavir.J674100 Pavir.J690900 Pavir.J703700 Pavir.J722200 Pavir.J741200 Pavir.J749200 Pavir.J759100 Pavir.J780500

Targets with a motif in a conserved element (4818):
Pavir.1KG001600, Pavir.1KG001700, Pavir.1KG002700, Pavir.1KG002800, Pavir.1KG003000, Pavir.1KG012600, Pavir.1KG012700, Pavir.1KG012800, Pavir.1KG014500, Pavir.1KG019800, Pavir.1KG024100, Pavir.1KG024300, Pavir.1KG025400, Pavir.1KG026600, Pavir.1KG027100, Pavir.1KG027600, Pavir.1KG029500, Pavir.1KG029800, Pavir.1KG032200, Pavir.1KG034100, Pavir.1KG037300, Pavir.1KG037900, Pavir.1KG039100, Pavir.1KG040000, Pavir.1KG041500,
Pavir.1KG041600, Pavir.1KG044400, Pavir.1KG045700, Pavir.1KG050300, Pavir.1KG055000, Pavir.1KG055100, Pavir.1KG058000, Pavir.1KG062700, Pavir.1KG069400, Pavir.1KG072000, Pavir.1KG075500, Pavir.1KG076700, Pavir.1KG078700, Pavir.1KG080800, Pavir.1KG081100, Pavir.1KG082700, Pavir.1KG088700, Pavir.1KG090300, Pavir.1KG091500, Pavir.1KG094100, Pavir.1KG094900, Pavir.1KG095700, Pavir.1KG097000, Pavir.1KG099600, Pavir.1KG100300,
Pavir.1KG102300, Pavir.1KG112500, Pavir.1KG117300, Pavir.1KG119800, Pavir.1KG120100, Pavir.1KG120200, Pavir.1KG122400, Pavir.1KG123400, Pavir.1KG123700, Pavir.1KG124000, Pavir.1KG124800, Pavir.1KG125000, Pavir.1KG134000, Pavir.1KG138500, Pavir.1KG145600, Pavir.1KG151200, Pavir.1KG154000, Pavir.1KG159800, Pavir.1KG172600, Pavir.1KG174000, Pavir.1KG175300, Pavir.1KG176000, Pavir.1KG176100, Pavir.1KG178400, Pavir.1KG181200,
Pavir.1KG182500, Pavir.1KG185000, Pavir.1KG186700, Pavir.1KG191500, Pavir.1KG197200, Pavir.1KG198100, Pavir.1KG200400, Pavir.1KG209900, Pavir.1KG220400, Pavir.1KG226700, Pavir.1KG230700, Pavir.1KG232400, Pavir.1KG232800, Pavir.1KG233500, Pavir.1KG234700, Pavir.1KG235900, Pavir.1KG236300, Pavir.1KG237100, Pavir.1KG238000, Pavir.1KG248200, Pavir.1KG264100, Pavir.1KG265100, Pavir.1KG269300, Pavir.1KG278600, Pavir.1KG280500,
Pavir.1KG281000, Pavir.1KG281100, Pavir.1KG284600, Pavir.1KG290300, Pavir.1KG292000, Pavir.1KG292200, Pavir.1KG295500, Pavir.1KG295700, Pavir.1KG296400, Pavir.1KG296900, Pavir.1KG305400, Pavir.1KG306500, Pavir.1KG308700, Pavir.1KG309700, Pavir.1KG309800, Pavir.1KG312800, Pavir.1KG313800, Pavir.1KG314000, Pavir.1KG314600, Pavir.1KG322900, Pavir.1KG327900, Pavir.1KG329000, Pavir.1KG335100, Pavir.1KG339700, Pavir.1KG340100,
Pavir.1KG343500, Pavir.1KG357300, Pavir.1KG360300, Pavir.1KG363100, Pavir.1KG364400, Pavir.1KG368100, Pavir.1KG376200, Pavir.1KG377300, Pavir.1KG377500, Pavir.1KG386100, Pavir.1KG386200, Pavir.1KG392600, Pavir.1KG393900, Pavir.1KG394000, Pavir.1KG394700, Pavir.1KG394900, Pavir.1KG397000, Pavir.1KG401500, Pavir.1KG402000, Pavir.1KG402400, Pavir.1KG402900, Pavir.1KG408200, Pavir.1KG408900, Pavir.1KG411100, Pavir.1KG411400,
Pavir.1KG411800, Pavir.1KG412200, Pavir.1KG412700, Pavir.1KG412800, Pavir.1KG415600, Pavir.1KG416100, Pavir.1KG417200, Pavir.1KG417600, Pavir.1KG418400, Pavir.1KG418700, Pavir.1KG420300, Pavir.1KG428200, Pavir.1KG428300, Pavir.1KG429400, Pavir.1KG431500, Pavir.1KG432800, Pavir.1KG433900, Pavir.1KG434900, Pavir.1KG435400, Pavir.1KG436000, Pavir.1KG437100, Pavir.1KG445800, Pavir.1KG447900, Pavir.1KG450100, Pavir.1KG450300,
Pavir.1KG451500, Pavir.1KG453400, Pavir.1KG455000, Pavir.1KG455500, Pavir.1KG456500, Pavir.1KG465500, Pavir.1KG468000, Pavir.1KG472300, Pavir.1KG474400, Pavir.1KG476000, Pavir.1KG476500, Pavir.1KG476600, Pavir.1KG479700, Pavir.1KG481000, Pavir.1KG486700, Pavir.1KG487700, Pavir.1KG487800, Pavir.1KG489500, Pavir.1KG490100, Pavir.1KG493400, Pavir.1KG497400, Pavir.1KG498400, Pavir.1KG499800, Pavir.1KG503600, Pavir.1KG508900,
Pavir.1KG509000, Pavir.1KG510200, Pavir.1KG511100, Pavir.1KG513200, Pavir.1KG513900, Pavir.1KG515600, Pavir.1KG516600, Pavir.1KG526700, Pavir.1KG527700, Pavir.1KG529100, Pavir.1KG532200, Pavir.1KG534300, Pavir.1KG536200, Pavir.1KG536800, Pavir.1KG537300, Pavir.1KG538800, Pavir.1KG540600, Pavir.1KG541300, Pavir.1KG541400, Pavir.1KG541600, Pavir.1KG543500, Pavir.1KG545100, Pavir.1KG545900, Pavir.1KG547000, Pavir.1KG548200,
Pavir.1KG548700, Pavir.1KG548800, Pavir.1KG549500, Pavir.1KG550500, Pavir.1KG551800, Pavir.1KG555000, Pavir.1KG557300, Pavir.1NG000300, Pavir.1NG000700, Pavir.1NG002400, Pavir.1NG003500, Pavir.1NG003800, Pavir.1NG004000, Pavir.1NG005800, Pavir.1NG008100, Pavir.1NG014000, Pavir.1NG017600, Pavir.1NG019000, Pavir.1NG019200, Pavir.1NG021300, Pavir.1NG021400, Pavir.1NG024700, Pavir.1NG024800, Pavir.1NG025600, Pavir.1NG026400,
Pavir.1NG028000, Pavir.1NG029800, Pavir.1NG030300, Pavir.1NG030600, Pavir.1NG030900, Pavir.1NG032300, Pavir.1NG032400, Pavir.1NG033100, Pavir.1NG033200, Pavir.1NG033400, Pavir.1NG033600, Pavir.1NG036400, Pavir.1NG038300, Pavir.1NG040100, Pavir.1NG040500, Pavir.1NG041400, Pavir.1NG043200, Pavir.1NG044600, Pavir.1NG045500, Pavir.1NG046300, Pavir.1NG046400, Pavir.1NG047500, Pavir.1NG047600, Pavir.1NG048000, Pavir.1NG056600,
Pavir.1NG057900, Pavir.1NG058000, Pavir.1NG059700, Pavir.1NG062100, Pavir.1NG062200, Pavir.1NG063100, Pavir.1NG064500, Pavir.1NG065300, Pavir.1NG073000, Pavir.1NG073400, Pavir.1NG074000, Pavir.1NG078300, Pavir.1NG078400, Pavir.1NG080100, Pavir.1NG080200, Pavir.1NG080500, Pavir.1NG081000, Pavir.1NG082500, Pavir.1NG085300, Pavir.1NG086700, Pavir.1NG089300, Pavir.1NG090500, Pavir.1NG093800, Pavir.1NG094300, Pavir.1NG095200
